ABA biosynthesis and mediated signaling

Organism: Chenopodium quinoa
Source: Plant Reactome R-CQI-3899368

Inferred computationally, by protein orthology, from the curated rice pathway; names of forms and residue numbers follow that pathway's proteins.

Part of: Hormone signaling, transport, and metabolism
Contains the pathways:
- Abscisic acid biosynthesis
- Abscisic acid (ABA) mediated signaling

Genes (sub-pathways included) (23): AUR62002735, AUR62003579, AUR62003840, AUR62020044, AUR62030185, LOC110681916, LOC110683033, LOC110683034, LOC110683528, LOC110686562, LOC110688205, LOC110688356, LOC110690238, LOC110698568, LOC110702556, LOC110704981, LOC110711873, LOC110712016, LOC110718285, LOC110722303, LOC110728571, LOC110729644, LOC110729716